Tricarboxylic acid cycle in Pontibacter actiniarum

Class: Carbohydrate metabolism. Proteins placed by automatic annotation (unreviewed entries).

Sub-pathway: (S)-malate from fumarate
Step 1 of 1: fumarate hydratase (EC 4.2.1.2). Genes: fumC (CA264_17145, A0A1X9YVZ6)
  (S)-malate = fumarate + H2O [RHEA:12460]

Sub-pathway: oxaloacetate from (S)-malate (quinone route)
Step 1 of 1: malate dehydrogenase (quinone) (EC 1.1.5.4). Genes: mqo (CA264_17245, A0A1X9YW15)
  (S)-malate + a quinone = a quinol + oxaloacetate [RHEA:46012]

Sub-pathway: isocitrate from oxaloacetate
Step 1 of 2: citrate synthase (unknown stereospecificity) (EC 2.3.3.16); citrate (Si)-synthase (EC 2.3.3.1). Genes: CA264_07120 (A0A1X9YQU3)
  oxaloacetate + acetyl-CoA + H2O = citrate + CoA + H(+) [RHEA:16845]
Step 2 of 2: aconitate hydratase (EC 4.2.1.3). Genes: CA264_10730 (A0A1X9YSP1)
  citrate = D-threo-isocitrate [RHEA:10336]

Sub-pathway: succinate from succinyl-CoA (ligase route)
Step 1 of 1: succinate--CoA ligase (ADP-forming) (EC 6.2.1.5); succinate--CoA ligase (GDP-forming) (EC 6.2.1.4). Genes: sucD (CA264_13760, A0A1X9YUE7), sucC (CA264_10470, A0A1X9YY67)
  succinate + ATP + CoA = succinyl-CoA + ADP + phosphate [RHEA:17661]
  GTP + succinate + CoA = succinyl-CoA + GDP + phosphate [RHEA:22120]
